Organism: Pantoea agglomerans. Proteins placed by automatic annotation (unreviewed entries).

Sub-pathway: protoheme from protoporphyrin-IX
Step 1 of 1: protoporphyrin ferrochelatase (EC 4.98.1.1); coproporphyrin ferrochelatase (EC 4.99.1.9). Genes: hemH_1 (NCTC9381_03971, A0A379AJL8), hemH_2 (NCTC9381_05624, A0A379LT13)
  heme b + 2 H(+) = protoporphyrin IX + Fe(2+) [RHEA:22584]
  Fe-coproporphyrin III + 2 H(+) = coproporphyrin III + Fe(2+) [RHEA:49572]

Pathway: protoheme biosynthesis (porphyrin-containing compound metabolism) in Pantoea agglomerans.
